Pathway: Naphthalene degradation - Nostocales cyanobacterium HT-58-2
KEGG pathway ncn00626
Organism: Nostocales cyanobacterium HT-58-2 (Prokaryotes > Bacteria > Cyanobacteriota > unclassified Nostocales)
Projected from a reference pathway through KEGG orthologs, so not all of it need apply to this organism.
Class: Metabolism > Xenobiotics biodegradation and metabolism

## Reactions
1-Hydroxymethylnaphthalene => 1-Naphthaldehyde. 1-Hydroxymethylnaphthalene + NAD+ <=> 1-Naphthaldehyde + NADH + H+ (R06917, EC 1.1.1.1). Catalysed by S-(hydroxymethyl)glutathione dehydrogenase / alcohol dehydrogenase: BZZ01_01520; alcohol dehydrogenase, propanol-preferring: BZZ01_17010.
(2-Naphthyl)methanol => 2-Naphthaldehyde. (2-Naphthyl)methanol + NAD+ <=> 2-Naphthaldehyde + NADH + H+ (R06927, EC 1.1.1.1). Catalysed by S-(hydroxymethyl)glutathione dehydrogenase / alcohol dehydrogenase: BZZ01_01520; alcohol dehydrogenase, propanol-preferring: BZZ01_17010.
